Pyridoxal 5'-phosphate biosynthesis in Nonomuraea deserti

Class: Cofactor biosynthesis. Proteins placed by automatic annotation (unreviewed entries).

Member: pyridoxal 5'-phosphate synthase (glutamine hydrolyzing) (EC 4.3.3.6). Genes: pdxS (E1292_28695, A0A4R4VD83)
  aldehydo-D-ribose 5-phosphate + D-glyceraldehyde 3-phosphate + L-glutamine = pyridoxal 5'-phosphate + L-glutamate + phosphate + 3 H2O + H(+) [RHEA:31507]
Member: pyridoxal 5'-phosphate synthase (glutamine hydrolyzing) (EC 4.3.3.6); glutaminase (EC 3.5.1.2). Genes: pdxT (E1292_28705, A0A4R4VD76)
  aldehydo-D-ribose 5-phosphate + D-glyceraldehyde 3-phosphate + L-glutamine = pyridoxal 5'-phosphate + L-glutamate + phosphate + 3 H2O + H(+) [RHEA:31507]
  L-glutamine + H2O = L-glutamate + NH4(+) [RHEA:15889]
